Pathway: Tryptophan metabolism - Helcobacillus massiliensis
KEGG pathway hmm00380
Organism: Helcobacillus massiliensis (Prokaryotes > Bacteria > Actinomycetota > Helcobacillus)
Projected from a reference pathway through KEGG orthologs, so not all of it need apply to this organism.
Only part of this genome's gene assignments is listed here.
Class: Metabolism > Amino acid metabolism

Reactions
* 3-Hydroxyanthranilate => Cinnavalininate. 2 3-Hydroxyanthranilate + 4 Oxygen <=> Cinnavalininate + 2 Superoxide + 2 Hydrogen peroxide + 2 H+ (R02670, EC 1.11.1.6). Catalysed by catalase: R3I40_00750.
* Indole-3-acetaldehyde => Indole-3-acetate. Indole-3-acetaldehyde + NAD+ + H2O <=> Indole-3-acetate + NADH + H+ (R02678, EC 1.2.1.3). Catalysed by aldehyde dehydrogenase (NAD+): R3I40_11080.
* (Indol-3-yl)acetamide => Indole-3-acetate. (Indol-3-yl)acetamide + H2O <=> Indole-3-acetate + Ammonia (R03096, EC 3.5.1.4). Catalysed by amidase: R3I40_05270.
* 2-Oxoadipate => Glutaryl-CoA. 2-Oxoadipate + CoA + NAD+ <=> Glutaryl-CoA + CO2 + NADH + H+ (R01933, EC 1.2.1.-). Catalysed by dihydrolipoyl dehydrogenase: lpdA (R3I40_05230).
* Glutaryl-CoA => Crotonoyl-CoA. Glutaryl-CoA + Electron-transferring flavoprotein <=> Crotonoyl-CoA + Reduced electron-transferring flavoprotein + CO2 (R02488, EC 1.3.8.6). Catalysed by glutaryl-CoA dehydrogenase: R3I40_09575.
* Acetoacetyl-CoA => Acetyl-CoA. 2 Acetyl-CoA <=> CoA + Acetoacetyl-CoA (R00238, EC 2.3.1.9). Catalysed by acetyl-CoA C-acetyltransferase: R3I40_07395, R3I40_09580.
* 5-Hydroxyindoleacetaldehyde => 5-Hydroxyindoleacetate. 5-Hydroxyindoleacetaldehyde + NAD+ + H2O <=> 5-Hydroxyindoleacetate + H+ + NADH (R04903, EC 1.2.1.3). Catalysed by aldehyde dehydrogenase (NAD+): R3I40_11080.
